One subsystem of 2714358.3 (emmamglass/ProbioticsAndWomensHealth), a genome-scale metabolic model of Pusillibacter faecalis: 80 reactions and 108 genes.
The model file names no subsystems; reactions are grouped by the subsystem or pathway that their identifiers have in BiGG, VMH, KEGG or MetaCyc, so a group may be only a fragment of its pathway.
Identifiers like rpe:RPE_1761 are KEGG genes, often of other species, which seem to stand in for this genome's matching genes.

reaction | equation | compartment | EC | gene rule | PMID
Sulfate Adenylyltransferase | APS + PPi -> Sulfate + ATP | cytosol | 2.7.7.4 | rpe:RPE_1761 or boi:BLM15_06860 or pmob:HG718_01310 or abg:Asbog_02141 or rpc:RPC_4017 or cdq:BOQ54_18705 or brc:BCCGELA001_32535 or sta:STHERM_c16170 | -
Adenylylsulfate Kinase | ATP + APS <-> 3-phosphoadenylylsulfate + ADP + H+ | cytosol | 2.7.1.25 | rpe:RPE_1761 or boi:BLM15_06860 or pmob:HG718_01310 or abg:Asbog_02141 or rpc:RPC_4017 or cdq:BOQ54_18705 or brc:BCCGELA001_32535 or sta:STHERM_c16170 | -
Allantoinase | (S)-(+)-allantoin + H2O -> Allantoate + H+ | cytosol | 3.5.2.5 | cfh:C1707_19780 or hmd:CTT34_03155 or aco:Amico_1834 | -
3.6.4.9-RXN | H2O + ATP -> ADP + Phosphate + H+ | cytosol | 3.6.1.15, 3.6.1.3, 3.6.1.5 | rbp:B6259_00435 or obj:EIO64_14800 or bamt:AJ82_17345 or rob:CK5_00360 or kur:ASO14_290 or mla:Mlab_1233 or aaxa:NCTC10138_00241 or saf:SULAZ_1426 or lbi:LEPBI_I0654 or dvl:Dvul_0060 | -
5'-Nucleotidase | H2O + AMP -> Phosphate + Adenosine | cytosol | 3.1.3.5 | lpak:GDS87_20375 or pvo:PVOR_03923 or obj:EIO64_03180 or ibu:IB211_01420 or bpf:BpOF4_05935 or bih:BIP78_1623 or lfu:HR49_16445 or pste:PSTEL_08495 | -
Purine Nucleoside Phosphorylase | Adenosine + Phosphate <-> Adenine + Ribose 1-phosphate | cytosol | 2.4.2.1 | ols:Olsu_1422 or rbp:B6259_05880 or obj:EIO64_11020 | -
Deoxyadenosine:orthophosphate ribosyltransferase | Adenine + deoxyribose-1-phosphate -> Deoxyadenosine + Phosphate | cytosol | 2.4.2.1 | ols:Olsu_1422 or rbp:B6259_05880 or obj:EIO64_11020 | -
Deoxyadenosine Aminohydrolase | H2O + H+ + Deoxyadenosine <-> NH3 + Deoxyinosine | cytosol | 3.5.4.4 | cbo:CBO0991 | -
N-Ribosyladenine Ribohydrolase | H2O + Adenosine <-> Adenine + beta-D-Ribofuranose | cytosol | 3.2.2.1, 3.2.2.7 | ccj:UL81_08360 or mrb:Mrub_0201 | -
ADENPRIBOSYLTRAN-RXN | PRPP + Adenine -> PPi + AMP + H+ | cytosol | 2.4.2.7, 2.4.2.8 | obj:EIO64_07310 or obj:EIO64_16380 or syf:Synpcc7942_2454 | -
Adenine aminohydrolase | H2O + H+ + Adenine <-> NH3 + HYXN | cytosol | 3.5.4.2 | obj:EIO64_03300 or cad:Curi_c29030 | -
Inosine:Phosphate Alpha-D-Ribosyltransferase | HYXN + Ribose 1-phosphate -> Inosine + Phosphate | cytosol | 2.4.2.1, 2.4.2.15 | ols:Olsu_1422 or rbp:B6259_05880 or obj:EIO64_11020 | -
Inosinase | H2O + Inosine <-> HYXN + beta-D-Ribofuranose | cytosol | 3.2.2.1, 3.2.2.2 | ccj:UL81_08360 or mrb:Mrub_0201 | -
Deoxyinosine:orthophosphate ribosyltransferase | HYXN + deoxyribose-1-phosphate -> Deoxyinosine + Phosphate | cytosol | 2.4.2.1, 2.4.2.4 | ols:Olsu_1422 or rbp:B6259_05880 or obj:EIO64_11020 | -
Hypoxanthine Phosphoribosyltransferase | PRPP + HYXN -> PPi + H+ + IMP | cytosol | 2.4.2.8 | obj:EIO64_07310 | -
5'-AMP nucleotidase | IMP + H2O <-> Phosphate + Inosine | cytosol | 3.1.3.5, 3.1.3.99 | lpak:GDS87_20375 or pvo:PVOR_03923 or obj:EIO64_03180 or ibu:IB211_01420 or bpf:BpOF4_05935 or bih:BIP78_1623 or lfu:HR49_16445 or pste:PSTEL_08495 | -
Adenosine Deaminase | H2O + H+ + Adenosine <-> NH3 + Inosine | cytosol | 3.5.4.4 | cbo:CBO0991 | -
IMP dehydrogenase | H2O + NAD + IMP <-> NADH + H+ + XMP | cytosol | 1.1.1.205 | obj:EIO64_14265 or bvu:BVU_0428 or tpz:Tph_c08930 | -
Xanthosine 5'-Phosphate Phosphohydrolase | XMP + H2O -> Phosphate + Xanthosine | cytosol | 3.1.3.5 | lpak:GDS87_20375 or pvo:PVOR_03923 or obj:EIO64_03180 or ibu:IB211_01420 or bpf:BpOF4_05935 or bih:BIP78_1623 or lfu:HR49_16445 or pste:PSTEL_08495 | -
RXN0-363 | H2O + Xanthosine <-> D-Ribose + XAN | cytosol | 3.2.2.1, 3.2.2.8 | ccj:UL81_08360 or mrb:Mrub_0201 | -
Xanthosine:Orthophosphate Ribosyltransferase | XAN + Ribose 1-phosphate -> Xanthosine + Phosphate | cytosol | 2.4.2.-, 2.4.2.1 | ols:Olsu_1422 or rbp:B6259_05880 or obj:EIO64_11020 | -
Xmp:Pyrophosphate Phosphoribosyltransferase | PRPP + XAN -> PPi + H+ + XMP | cytosol | 2.4.2.22, 2.4.2.8 | obj:EIO64_07310 or obj:EIO64_09060 | -
Gmp Synthetase | ATP + NH3 + XMP -> PPi + AMP + 3 H+ + GMP | cytosol | 6.3.4.1, 6.3.5.2 | ibu:IB211_01817c or fpla:A4U99_07100 or chv:CHELV3228_0390 | -
5'-AMP nucleotidase | H2O + GMP <-> Phosphate + Guanosine | cytosol | 3.1.3.5 | lpak:GDS87_20375 or pvo:PVOR_03923 or obj:EIO64_03180 or ibu:IB211_01420 or bpf:BpOF4_05935 or bih:BIP78_1623 or lfu:HR49_16445 or pste:PSTEL_08495 | -
Guanosine ribohydrolase | H2O + Guanosine <-> Guanine + beta-D-Ribofuranose | cytosol | 3.2.2.1 | ccj:UL81_08360 or mrb:Mrub_0201 | -
Deoxyguanosine:orthophosphate ribosyltransferase | Guanine + deoxyribose-1-phosphate -> Deoxyguanosine + Phosphate | cytosol | 2.4.2.1, 2.4.2.4 | ols:Olsu_1422 or rbp:B6259_05880 or obj:EIO64_11020 | -
Purine Nucleoside Phosphorylase | Guanine + Ribose 1-phosphate -> Guanosine + Phosphate | cytosol | 2.4.2.1, 2.4.2.15 | ols:Olsu_1422 or rbp:B6259_05880 or obj:EIO64_11020 | -
Diphosphate 5-Phospho-Alpha-D-Ribosyltransferase | PRPP + Guanine -> PPi + H+ + GMP | cytosol | 2.4.2.22, 2.4.2.7, 2.4.2.8 | obj:EIO64_07310 or obj:EIO64_09060 or obj:EIO64_16380 or syf:Synpcc7942_2454 | -
Guanylate Kinase | ATP + H+ + GMP <-> ADP + GDP | cytosol | 2.7.4.8 | obj:EIO64_00375 | -
Guanine Deaminase | H2O + H+ + Guanine -> NH3 + XAN | cytosol | 3.5.4.3 | obj:EIO64_09800 or cml:BN424_3207 | -
Xanthine Dehydrogenase | H2O + NAD + XAN <-> Urate + NADH + H+ | cytosol | 1.1.1.204, 1.17.1.4 | mta:Moth_1999 or bce:BC3165 or obj:EIO64_14715 or rgn:RGna_16890 or bsu:BSU32500 or ova:OBV_17260 | -
Urate,Nadh:Oxygen Oxidoreductase (5-Hydroxyisourate Forming) | NADH + O2 + H+ + Urate -> 5-Hydroxyisourate + H2O + NAD | cytosol | 1.14.13.113 | kgy:EHF36_08190 | -
Hypoxanthine:Nad+ Oxidoreductase | H2O + NAD + HYXN <-> NADH + H+ + XAN | cytosol | 1.17.1.4 | mta:Moth_1999 or bce:BC3165 or obj:EIO64_14715 or rgn:RGna_16890 or bsu:BSU32500 or ova:OBV_17260 | -
GMP synthase | H2O + ATP + L-Glutamine + XMP -> PPi + AMP + L-Glutamate + 3 H+ + GMP | cytosol | 6.3.5.2 | ibu:IB211_01817c or fpla:A4U99_07100 or chv:CHELV3228_0390 | -
ADENYLOSUCCINATE-SYNTHASE-RXN | GTP + L-Aspartate + IMP -> Adenylosuccinate + Phosphate + GDP + 2 H+ | cytosol | 6.3.4.4 | obj:EIO64_10750 | -
6-N-(1,2-dicarboxyethyl)AMP AMP-lyase | Adenylosuccinate <-> AMP + Fumarate | cytosol | 4.3.2.2 | obj:EIO64_10760 | -
6-N-(1,2-Dicarboxyethyl)Amp Amp-Lyase | SAICAR <-> Fumarate + AICAR | cytosol | 4.3.2.2 | obj:EIO64_10760 | -
10-Formyltetrahydrofolate:5'-phosphoribosyl-5-amino-4- | AICAR + 10-Formyltetrahydrofolate <-> Tetrahydrofolate + FAICAR | cytosol | 2.1.2.3 | obj:EIO64_14285 | -
Phosphoribosylglycinamide Formyltransferase | 10-Formyltetrahydrofolate + GAR <-> H+ + Tetrahydrofolate + N-Formyl-GAR | cytosol | 2.1.2.2 | obj:EIO64_14295 | -
Phosphoribosylformylglycinamidine Synthase | N-Formyl-GAR + H2O + ATP + L-Glutamine -> 5'-Phosphoribosylformylglycinamidine + ADP + Phosphate + L-Glutamate + H+ | cytosol | 6.3.5.3 | obj:EIO64_14275 | -
Phosphoribosylformylglycinamidine Cyclo-Ligase | ATP + 5'-Phosphoribosylformylglycinamidine <-> AIR + ADP + Phosphate + H+ | cytosol | 6.3.3.1 | bpro:PMF13cell1_05378 or clt:CM240_2724 or ova:OBV_06520 or ruk:A4V00_16220 or erm:EYR00_11420 | -
IMP 1,2-hydrolase (decyclizing) | FAICAR -> H2O + IMP | cytosol | 2.1.2.3, 3.5.4.10 | fpla:A4U99_08380 or obj:EIO64_14285 | -
2'-Deoxyadenosine 5'-monophosphate phosphohydrolase | dAMP + H2O -> Phosphate + Deoxyadenosine | cytosol | 3.1.3.5 | lpak:GDS87_20375 or pvo:PVOR_03923 or obj:EIO64_03180 or obj:EIO64_13085 or ibu:IB211_01420 or bpf:BpOF4_05935 or bih:BIP78_1623 or lfu:HR49_16445 or pste:PSTEL_08495 | -
Adenylate Cyclase, Nucleus | ATP -> cAMP + PPi + H+ | cytosol | 4.6.1.1 | metu:GNH96_15215 or lbo:LBWT_16550 or msl:Msil_1887 or ter:Tery_3412 or mtun:MTUNDRAET4_3141 or bof:FQV39_14950 or aba:Acid345_2395 or mfu:LILAB_09385 or cap:CLDAP_05270 or len:LEP3755_10520 or mmic:RN08_1798 or arp:NIES39_E02730 | -
Adenosine 3',5'-Phosphate 5'-Nucleotidohydrolase, Nucleus | H2O + cAMP -> AMP + H+ | cytosol | 3.1.4.17, 3.1.4.53 | ppoa:BJK05_15270 | -
Guanylate Cyclase, Nucleus | GTP -> cGMP + PPi + H+ | cytosol | 4.6.1.1, 4.6.1.2 | metu:GNH96_15215 or lbo:LBWT_16550 or msl:Msil_1887 or ter:Tery_3412 or mtun:MTUNDRAET4_3141 or bof:FQV39_14950 or aba:Acid345_2395 or mfu:LILAB_09385 or cap:CLDAP_05270 or len:LEP3755_10520 or mmic:RN08_1798 or arp:NIES39_E02730 | -
(S)(+)-Allantoin racemase | Allantoin <-> (R)-Allantoin | cytosol | 5.1.99.3 | niy:FQ775_07940 | -
2',3'-Cyclic GMP 3'-nucleotidohydrolase | 2',3'-Cyclic GMP + H2O <-> Gp + H+ | cytosol | 3.1.4.16 | pvo:PVOR_03923 or pste:PSTEL_08495 | -
3'-nucleotidase (GMP) | H2O + Gp -> Phosphate + Guanosine | cytosol | 3.1.3.6 | pvo:PVOR_03923 or pste:PSTEL_08495 | -
2',3'-Cyclic AMP 3'-nucleotidohydrolase | 2',3'-Cyclic AMP + H2O <-> 3'-AMP + H+ | cytosol | 3.1.4.16 | pvo:PVOR_03923 or pste:PSTEL_08495 | -
3'-Adenosine monophosphate phosphohydrolase | H2O + 3'-AMP -> Phosphate + Adenosine | cytosol | 3.1.3.6 | pvo:PVOR_03923 or pste:PSTEL_08495 | -
APS:ATP adenylyltransferase | ATP + APS -> AppppA + Sulfate + H+ | cytosol | 2.7.7.53 | cmed:FE773_05525 | -
ADP:ATP adenylyltransferase | ATP + ADP -> Phosphate + H+ + AppppA | cytosol | 2.7.7.53 | cmed:FE773_05525 | -
Gtp Diphosphokinase | ATP + GTP <-> Guanosine 5'-triphosphate,3'-diphosphate + AMP + 2 H+ | cytosol | 2.7.6.5 | cck:Ccar_05480 or ova:OBV_02770 | -
Guanosine-5'-Triphosphate,3'-Diphosphate Pyrophosphatase | H2O + Guanosine 5'-triphosphate,3'-diphosphate -> Guanosine 3',5'-bis(diphosphate) + Phosphate + H+ | cytosol | 3.6.1.11, 3.6.1.40 | obj:EIO64_09640 or tid:Thein_0147 | -
Guanosine-3',5'-bis(diphosphate) 3'-pyrophosphohydrolase | H2O + Guanosine 3',5'-bis(diphosphate) -> PPi + GDP | cytosol | 3.1.7.2 | ova:OBV_02770 | -
ATP:carbamate phosphotransferase | ADP + 2 H+ + Carbamoylphosphate -> ATP + CO2 + NH3 | cytosol | 2.7.2.2 | carg:RSJ17_06335 or fpla:A4U99_14855 or amic:Ami3637_01130 | -
Glutamine Ribosylpyrophosphate 5-Phosphate Amidotransferase | H2O + L-Glutamine + PRPP -> 5-Phosphoribosylamine + PPi + L-Glutamate + H+ | cytosol | 2.4.2.14 | fpla:A4U99_08405 or obj:EIO64_14305 | -
Phosphoribosylglycinamide Synthetase | ATP + Glycine + 5-Phosphoribosylamine -> GAR + ADP + Phosphate + H+ | cytosol | 6.3.4.13 | obj:EIO64_14280 | -
Phosphoribosylaminoimidazole-Succinocarboxamide Synthetase | 5'-Phosphoribosyl-4-carboxy-5-aminoimidazole + ATP + L-Aspartate -> SAICAR + ADP + Phosphate + 2 H+ | cytosol | 6.3.2.6 | ful:C4N20_11795 or obj:EIO64_14310 | -
2'-Deoxyguanosine 5'-diphosphate:oxidized-thioredoxin | GDP + trdrd <-> H2O + dGDP + trdox | cytosol | 1.17.4.1 | aft:BBF96_13025 or nfn:NFRAN_1857 | -
dATP:pyruvate O2-phosphotransferase | Phosphoenolpyruvate + H+ + dGDP <-> Pyruvate + dGTP | cytosol | 2.7.1.40 | obj:EIO64_12865 | -
GTP:pyruvate 2-O-phosphotransferase | GDP + Phosphoenolpyruvate + H+ <-> Pyruvate + GTP | cytosol | 2.7.1.40 | obj:EIO64_12865 | -
dATP:pyruvate 2-O-phosphotransferase | Phosphoenolpyruvate + H+ + dADP <-> Pyruvate + dATP | cytosol | 2.7.1.40 | obj:EIO64_12865 | -
2'-Deoxyguanosine 5'-triphosphate diphosphohydrolase | H2O + dGTP -> PPi + 2 H+ + dGMP | cytosol | 3.6.1.-, 3.6.1.19 | obj:EIO64_03095 or cst:CLOST_0588 | -
2'-Deoxyguanosine 5'-monophosphate phosphohydrolase | dGMP + H2O -> Phosphate + Deoxyguanosine | cytosol | 3.1.3.5 | lpak:GDS87_20375 or pvo:PVOR_03923 or obj:EIO64_03180 or obj:EIO64_13085 or ibu:IB211_01420 or bpf:BpOF4_05935 or bih:BIP78_1623 or lfu:HR49_16445 or pste:PSTEL_08495 | -
Dgmp Phosphotransferase | ATP + H+ + dGMP <-> ADP + dGDP | cytosol | 2.7.4.12, 2.7.4.8 | obj:EIO64_00375 | -
2'-Deoxyadenosine 5'-diphosphate:oxidized-thioredoxin | ADP + trdrd <-> H2O + dADP + trdox | cytosol | 1.17.4.1 | aft:BBF96_13025 or nfn:NFRAN_1857 | -
Atp:Damp Phosphotransferase | ATP + H+ + dAMP <-> ADP + dADP | cytosol | 2.7.4.11, 2.7.4.3 | obj:EIO64_06095 | -
Ureidoglycine Aminohydrolase | Ureidoglycine + H2O -> NH3 + Ureidoglycolate | cytosol | 3.5.3.-, 3.5.3.26 | cbut:ATN24_19525 | -
Ureidoglycolate Hydrolase | Ureidoglycolate + H2O + 2 H+ -> Glyoxalate + CO2 + 2 NH3 | cytosol | 3.5.1.116, 3.5.3.19 | cbut:ATN24_19535 | -
1-(5'-Phosphoribosyl)-5-Amino-4-Imidazolecarboxamide:Pyrophosphate Phosphoribosyltransferase | 5-Amino-4-imidazolecarboxyamide + PRPP -> AICAR + PPi + H+ | cytosol | 2.4.2.7 | obj:EIO64_16380 or syf:Synpcc7942_2454 | -
Adp-Ribose Pyrophosphatase | ADPribose + H2O -> AMP + 2 H+ + ribose-5-phosphate | cytosol | 3.6.1.-, 3.6.1.13, 3.6.1.21 | obj:EIO64_02660 or slk:SLUN_14135 | -
Adenylokinase | ATP + AMP + H+ <-> 2 ADP | cytosol | 2.7.4.3 | obj:EIO64_06095 | -
2'-Deoxyinosine-5'-triphosphate pyrophosphohydrolase | dITP + H2O -> dIMP + PPi + 2 H+ | cytosol | 3.6.1.-, 3.6.1.19 | obj:EIO64_03095 or cst:CLOST_0588 | -
XTP pyrophosphohydrolase | XTP + H2O -> PPi + 2 H+ + XMP | cytosol | 3.6.1.-, 3.6.1.19, 3.6.1.66 | obj:EIO64_03095 or cst:CLOST_0588 | -
GTP diphosphohydrolase (diphosphate-forming) | H2O + GTP -> PPi + 2 H+ + GMP | cytosol | 3.6.1.19, 3.6.1.8 | obj:EIO64_03095 or cst:CLOST_0588 or lbi:LEPBI_I0654 | -
Inosine 5'-triphosphate pyrophosphohydrolase | H2O + ITP -> PPi + 2 H+ + IMP | cytosol | 3.6.1.-, 3.6.1.19, 3.6.1.8 | obj:EIO64_03095 or cst:CLOST_0588 or lbi:LEPBI_I0654 | -
ATP Pyrophosphatase | H2O + ATP -> PPi + AMP + 2 H+ | cytosol | 3.6.1.8 | lbi:LEPBI_I0654 | -
5-carboxyamino-1-(5-phospho-D-ribosyl)imidazole carboxymutase | 5'-Phosphoribosyl-4-carboxy-5-aminoimidazole -> 5-phosphoribosyl-5-carboxyaminoimidazole + H+ | cytosol | 5.4.99.18 | ova:OBV_06550 or tphg:FUT81_13250 | -

Subsystem: Purine metabolism